succinate to cytochrome bo oxidase electron transfer in Roseitalea porphyridii
Subsystem of Roseitalea-porphyridii (paromita98/RECONSTRUCTION-OF-GENOME-SCALE-METABOLIC-MODEL), a genome-scale metabolic model of Roseitalea porphyridii. It holds 6 reactions and 2 genes.

- Fumarate + Menaquinol 8 -> Succinate + Menaquinone 8 in the cytosol. fumarate reductase (EC 1.3.5.1), encoded by NZ_CP036532_1_3395748_3395062 or NZ_CP036532_1_3399577_3397775.
- Succinate + Ubiquinone-8 -> Fumarate + Ubiquinol-8 in the cytosol. fumarate reductase complex (i.e. FRD, involved in anaerobic respiration, repressed in aerobic respiration) (EC 1.3.5.1), encoded by NZ_CP036532_1_3395748_3395062 or NZ_CP036532_1_3399577_3397775.
- Fumarate + 2-Demethylmenaquinol 8 -> Succinate + 2-Demethylmenaquinone 8 in the cytosol. fumarate reductase (EC 1.3.5.1), encoded by NZ_CP036532_1_3395748_3395062 or NZ_CP036532_1_3399577_3397775.
- Succinate + Ubiquinone-6 -> Fumarate + Ubiquinol-6 in the cytosol. Succinic dehydrogenase (EC 1.3.5.1), encoded by NZ_CP036532_1_3395748_3395062 or NZ_CP036532_1_3399577_3397775.
- Fumarate [cytosol] + mql7 [extracellular space] <-> Succinate [cytosol] + Menaquinone 7 [extracellular space]. succinate dehydrogenase (menaquinol 7:0 proton) (EC 1.3.5.1), encoded by NZ_CP036532_1_3395748_3395062 or NZ_CP036532_1_3399577_3397775.
- Fumarate [cytosol] + methymenaquinol 7 [extracellular space] -> Succinate [cytosol] + methylmenaquinone 7 [extracellular space]. succinate dehydrogenase (methylmenaquinol 7: 0proton) (EC 1.3.5.1), encoded by NZ_CP036532_1_3395748_3395062 or NZ_CP036532_1_3399577_3397775.

Genes: NZ_CP036532_1_3395748_3395062, NZ_CP036532_1_3399577_3397775